Phospholipid metabolism in Tritonibacter litoralis

Class: Lipid metabolism. Proteins placed by automatic annotation (unreviewed entries).

Member: acyl phosphate:glycerol-3-phosphate acyltransferase (EC 2.3.1.275). Genes: plsY (GFB49_09720, A0A843YBQ6)
  an acyl phosphate + sn-glycerol 3-phosphate = a 1-acyl-sn-glycero-3-phosphate + phosphate [RHEA:34075]
Member: phosphate acyltransferase (EC 2.3.1.274). Genes: plsX (GFB49_02810, A0A843Y905)
  a fatty acyl-[ACP] + phosphate = an acyl phosphate + holo-[ACP] [RHEA:42292]
